A KEGG organism pathway
Organism: Agromyces soli (Prokaryotes > Bacteria > Actinomycetota > Agromyces)
Derived from the reference map by orthology, which does not show that the pathway is active here.

Reaction sequence 1
(1) Pantothenate => D-4'-Phosphopantothenate. ATP + Pantothenate <=> ADP + D-4'-Phosphopantothenate (R03018, EC 2.7.1.33). Catalysed by type I pantothenate kinase: coaA (MTP13_09465).
(2) D-4'-Phosphopantothenate => (R)-4'-Phosphopantothenoyl-L-cysteine. CTP + D-4'-Phosphopantothenate + L-Cysteine <=> CMP + Diphosphate + (R)-4'-Phosphopantothenoyl-L-cysteine (R04231, EC 6.3.2.5). Catalysed by phosphopantothenoylcysteine decarboxylase / phosphopantothenate---cysteine ligase: coaBC (MTP13_13575).
(3) (R)-4'-Phosphopantothenoyl-L-cysteine => Pantetheine 4'-phosphate. (R)-4'-Phosphopantothenoyl-L-cysteine <=> Pantetheine 4'-phosphate + CO2 (R03269, EC 4.1.1.36). Catalysed by phosphopantothenoylcysteine decarboxylase / phosphopantothenate---cysteine ligase: coaBC.
(4) Pantetheine 4'-phosphate <=> Dephospho-CoA. ATP + Pantetheine 4'-phosphate <=> Diphosphate + Dephospho-CoA (R03035, EC 2.7.7.3). Catalysed by pantetheine-phosphate adenylyltransferase: coaD (MTP13_12670).
(5) Dephospho-CoA => CoA. ATP + Dephospho-CoA <=> ADP + CoA (R00130, EC 2.7.1.24). Catalysed by dephospho-CoA kinase: coaE (MTP13_13715).

Reaction sequence 2 (genes listed for only part of it)
(1) L-Valine <=> 3-Methyl-2-oxobutanoic acid. L-Valine + 2-Oxoglutarate <=> 3-Methyl-2-oxobutanoic acid + L-Glutamate (R01214, EC 2.6.1.42). Catalysed by branched-chain amino acid aminotransferase: MTP13_12225.
(2) 3-Methyl-2-oxobutanoic acid => 2-Dehydropantoate. 5,10-Methylenetetrahydrofolate + 3-Methyl-2-oxobutanoic acid + H2O <=> Tetrahydrofolate + 2-Dehydropantoate (R01226, EC 2.1.2.11). Catalysed by 3-methyl-2-oxobutanoate hydroxymethyltransferase: panB (MTP13_14575).
(3) 2-Dehydropantoate <=> (R)-Pantoate. (R)-Pantoate + NADP+ <=> 2-Dehydropantoate + NADPH + H+ (R02472, EC 1.1.1.169). Catalysed by 2-dehydropantoate 2-reductase: MTP13_16375.
(4) New starting compound: L-Aspartate => beta-Alanine. Reaction R00489. No gene is listed for this step.
(5) (R)-Pantoate + beta-Alanine => Pantothenate. ATP + (R)-Pantoate + beta-Alanine <=> AMP + Diphosphate + Pantothenate (R02473, EC 6.3.2.1). Catalysed by pantoate--beta-alanine ligase: panC (MTP13_08670).

Further reactions
- 3-Aminopropanal => beta-Alanine. 3-Aminopropanal + NAD+ + H2O <=> beta-Alanine + NADH + H+ (R00904, EC 1.2.1.3). Catalysed by aldehyde dehydrogenase (NAD+): MTP13_16335.
- CoA + Apo-[acyl-carrier protein] => Acyl-carrier protein + Adenosine 3',5'-bisphosphate. CoA + Apo-[acyl-carrier protein] <=> Adenosine 3',5'-bisphosphate + Acyl-carrier protein (R01625, EC 2.7.8.7). Catalysed by holo-[acyl-carrier protein] synthase: MTP13_09475.
- Pyruvate => (S)-2-Acetolactate. (S)-2-Acetolactate + CO2 <=> 2 Pyruvate (R00226, EC 2.2.1.6). Catalysed by acetolactate synthase I/II/III large subunit: MTP13_12100; acetolactate synthase I/III small subunit: ilvN (MTP13_12105).
- (S)-2-Acetolactate => (R)-2,3-Dihydroxy-3-methylbutanoate. (R)-2,3-Dihydroxy-3-methylbutanoate + NADP+ <=> (S)-2-Acetolactate + NADPH + H+ (R04439, EC 1.1.1.86). Catalysed by ketol-acid reductoisomerase: ilvC (MTP13_12110).
- (R)-2,3-Dihydroxy-3-methylbutanoate => 3-Methyl-2-oxobutanoic acid. (R)-2,3-Dihydroxy-3-methylbutanoate <=> 3-Methyl-2-oxobutanoic acid + H2O (R04441, EC 4.2.1.9). Catalysed by dihydroxy-acid dehydratase: ilvD (MTP13_12095).
- 5,6-Dihydrouracil => 3-Ureidopropionate. 5,6-Dihydrouracil + H2O <=> 3-Ureidopropionate (R02269, EC 3.5.2.2). Catalysed by dihydropyrimidinase: hydA (MTP13_00110), hydA (MTP13_06355).
- 3-Ureidopropionate => beta-Alanine. 3-Ureidopropionate + H2O <=> beta-Alanine + CO2 + Ammonia (R00905, EC 3.5.1.6). Catalysed by beta-ureidopropionase: MTP13_06350.
- Pantetheine => Pantetheine 4'-phosphate. ATP + Pantetheine <=> ADP + Pantetheine 4'-phosphate (R02971, EC 2.7.1.33). Catalysed by type I pantothenate kinase: coaA.
- N-((R)-Pantothenoyl)-L-cysteine => (R)-4'-Phosphopantothenoyl-L-cysteine. ATP + N-((R)-Pantothenoyl)-L-cysteine <=> ADP + (R)-4'-Phosphopantothenoyl-L-cysteine (R04391, EC 2.7.1.33). Catalysed by type I pantothenate kinase: coaA.

The pathway described above: Pantothenate and CoA biosynthesis - Agromyces soli
KEGG pathway asoi00770
Class: Metabolism > Metabolism of cofactors and vitamins

Modules complete in this genome
- Valine/isoleucine biosynthesis, pyruvate => valine / 2-oxobutanoate => isoleucine (M00019)
- Coenzyme A biosynthesis, pantothenate => CoA (M00120)
